C5-Branched dibasic acid metabolism - Streptococcus ruminicola
KEGG pathway srum00660
Organism: Streptococcus ruminicola (Prokaryotes > Bacteria > Bacilli > Streptococcus)
The steps and any description are KEGG's general ones. This genome's genes are matched to them by orthology.
Class: Metabolism > Carbohydrate metabolism

Isoleucine biosynthesis, pyruvate => 2-oxobutanoate (module M00535, partly present)
1) Pyruvate => (R)-2-Methylmalate. Reaction R07399. No gene is listed for this step.
2) (R)-2-Methylmalate <=> 2-Methylmaleate. (R)-2-Methylmalate <=> 2-Methylmaleate + H2O (R03896, EC 4.2.1.35). Catalysed by 3-isopropylmalate/(R)-2-methylmalate dehydratase large subunit: leuC (GPZ88_07585); 3-isopropylmalate/(R)-2-methylmalate dehydratase small subunit: leuD (GPZ88_07590).
3) 2-Methylmaleate <=> D-erythro-3-Methylmalate. 2-Methylmaleate + H2O <=> D-erythro-3-Methylmalate (R03898, EC 4.2.1.35). Catalysed by 3-isopropylmalate/(R)-2-methylmalate dehydratase large subunit: leuC; 3-isopropylmalate/(R)-2-methylmalate dehydratase small subunit: leuD.
4) D-erythro-3-Methylmalate <=> 2-Oxobutanoate. 2-Oxobutanoate + CO2 + NADH + H+ <=> D-erythro-3-Methylmalate + NAD+ (R00994, EC 1.1.1.85). Catalysed by 3-isopropylmalate dehydrogenase: leuB (GPZ88_07575).

Further reactions
Pyruvate => (S)-2-Acetolactate. (S)-2-Acetolactate + CO2 <=> 2 Pyruvate (R00226, EC 2.2.1.6). Catalysed by acetolactate synthase I/II/III large subunit: GPZ88_06040, alsS (GPZ88_07875); acetolactate synthase I/III small subunit: ilvN (GPZ88_06045).
(S)-2-Acetolactate => (R)-Acetoin. (S)-2-Acetolactate <=> (R)-Acetoin + CO2 (R02948, EC 4.1.1.5). Catalysed by acetolactate decarboxylase: budA (GPZ88_07880).
